Organism: Paeniclostridium sordellii AM370, genome GCF_002865995.1 (Clostridia); 14 of 20 orthologous groups of one pathway present.

- PurF, Glutamine phosphoribosylpyrophosphate amidotransferase (COG0034; EC 2.4.2.14): RSJ16_RS16575 (WP_101509329.1, 456 aa)
  5-phospho-beta-D-ribosylamine + L-glutamate + diphosphate = 5-phospho-alpha-D-ribose 1-diphosphate + L-glutamine + H2O
- PurD, Phosphoribosylamine-glycine ligase (COG0151; EC 6.3.4.13): RSJ16_RS16555 (WP_101509326.1, 417 aa)
  5-phospho-beta-D-ribosylamine + glycine + ATP = N(1)-(5-phospho-beta-D-ribosyl)glycinamide + ADP + phosphate + H(+)
- PurN, Folate-dependent phosphoribosylglycinamide formyltransferase (COG0299; EC 2.1.2.2): RSJ16_RS16565 (WP_021127483.1, 197 aa)
  N(1)-(5-phospho-beta-D-ribosyl)glycinamide + (6R)-10-formyltetrahydrofolate = N(2)-formyl-N(1)-(5-phospho-beta-D-ribosyl)glycinamide + (6S)-5,6,7,8-tetrahydrofolate + H(+)
- PurL1, Phosphoribosylformylglycinamidine (FGAM) synthase, synthetase domain (COG0046; EC 6.3.5.3): RSJ16_RS16550 (WP_101509325.1, 1272 aa)
  N(2)-formyl-N(1)-(5-phospho-beta-D-ribosyl)glycinamide + L-glutamine + ATP + H2O = 2-formamido-N(1)-(5-O-phospho-beta-D-ribosyl)acetamidine + L-glutamate + ADP + phosphate + H(+)
- PurL2, Phosphoribosylformylglycinamidine (FGAM) synthase, glutamine amidotransferase domain (COG0047; EC 6.3.5.3): RSJ16_RS16550 (WP_101509325.1, 1272 aa)
  N(2)-formyl-N(1)-(5-phospho-beta-D-ribosyl)glycinamide + L-glutamine + ATP + H2O = 2-formamido-N(1)-(5-O-phospho-beta-D-ribosyl)acetamidine + L-glutamate + ADP + phosphate + H(+)
- PurM, Phosphoribosylaminoimidazole (AIR) synthetase (COG0150; EC 6.3.3.1): RSJ16_RS16570 (WP_101509328.1, 342 aa)
  2-formamido-N(1)-(5-O-phospho-beta-D-ribosyl)acetamidine + ATP = 5-amino-1-(5-phospho-beta-D-ribosyl)imidazole + ADP + phosphate + H(+)
- PurE, Phosphoribosylcarboxyaminoimidazole (NCAIR) mutase (COG0041; EC 5.4.99.18): RSJ16_RS16585 (WP_101509330.1, 158 aa)
  5-carboxyamino-1-(5-phospho-D-ribosyl)imidazole + H(+) = 5-amino-1-(5-phospho-D-ribosyl)imidazole-4-carboxylate
- PurC, Phosphoribosylaminoimidazole-succinocarboxamide (SAICAR) synthase (COG0152; EC 6.3.2.6): RSJ16_RS16580 (WP_055332839.1, 231 aa)
  5-amino-1-(5-phospho-D-ribosyl)imidazole-4-carboxylate + L-aspartate + ATP = (2S)-2-[5-amino-1-(5-phospho-beta-D-ribosyl)imidazole-4-carboxamido]succinate + ADP + phosphate + 2 H(+)
- PurB, Adenylosuccinate lyase (COG0015; EC 4.3.2.2): RSJ16_RS04430 (WP_101508264.1, 480 aa)
  (1) N(6)-(1,2-dicarboxyethyl)-AMP = fumarate + AMP. (2) (2S)-2-[5-amino-1-(5-phospho-beta-D-ribosyl)imidazole-4-carboxamido]succinate = 5-amino-1-(5-phospho-beta-D-ribosyl)imidazole-4-carboxamide + fumarate
- PurH, Phosphoribosylaminoimidazolecarboxamide formyltransferase (AICAR transformylase) (COG0138; EC 2.1.2.3): RSJ16_RS16560 (WP_101509327.1, 510 aa)
  (6R)-10-formyltetrahydrofolate + 5-amino-1-(5-phospho-beta-D-ribosyl)imidazole-4-carboxamide = 5-formamido-1-(5-phospho-D-ribosyl)imidazole-4-carboxamide + (6S)-5,6,7,8-tetrahydrofolate
- PurA, Adenylosuccinate synthase (COG0104; EC 6.3.4.4): RSJ16_RS17500 (WP_021127415.1, 427 aa)
  IMP + L-aspartate + GTP = N(6)-(1,2-dicarboxyethyl)-AMP + GDP + phosphate + 2 H(+)
- GuaB, IMP dehydrogenase/GMP reductase (COG0516; EC 1.1.1.205): RSJ16_RS16620 (WP_101509334.1, 487 aa)
  IMP + NAD(+) + H2O = XMP + NADH + H(+)
- GuaA1, GMP synthase, glutamine amidotransferase domain (COG0518; EC 6.3.5.2): RSJ16_RS16615 (WP_021127473.1, 512 aa)
  XMP + L-glutamine + ATP + H2O = GMP + L-glutamate + AMP + diphosphate + 2 H(+)
- GuaA2, GMP synthase, PP-ATPase domain/subunit (COG0519; EC 6.3.5.2): RSJ16_RS16615 (WP_021127473.1, 512 aa)
  XMP + L-glutamine + ATP + H2O = GMP + L-glutamate + AMP + diphosphate + 2 H(+)
Not found in this genome: PurT (COG0027), PurU (COG0788), PurS (COG1828), PurK (COG0026), PurP (COG1759), PurO (COG3363)

Pathway or system: Purine biosynthesis.
